Organism: Zostera marina
Source: MapMan bin assignment (PLAZA 5.0)

Genes assigned to this bin (3):
- Zosma02g19000
- Zosma02g24420
- Zosma05g22350

MapMan bin: Solute transport > carrier-mediated transport > APC superfamily > aromatic amino acid transporter (HAAAP)
Identifier: 24.2.3.8
Parent bin: Solute transport > carrier-mediated transport > APC superfamily
